Pathway: Teichoic acid biosynthesis - Terrisporobacter petrolearius
KEGG pathway tpet00552
Organism: Terrisporobacter petrolearius (Prokaryotes > Bacteria > Clostridia > Terrisporobacter)
Projected from a reference pathway through KEGG orthologs, so not all of it need apply to this organism.
Class: Metabolism > Glycan biosynthesis and metabolism

[Reactions]
  di-trans,poly-cis-Undecaprenyl diphosphate => di-trans,poly-cis-Undecaprenyl phosphate. di-trans,poly-cis-Undecaprenyl diphosphate + H2O <=> di-trans,poly-cis-Undecaprenyl phosphate + Orthophosphate (R05627, EC 3.6.1.27). Catalysed by undecaprenyl-diphosphatase: uppP (TPHSE_07250).
  D-Alanine + (DAG)1 (Glc)2 (GlcNAc)1 (Gro)2 (*)1 (P)2 => (Ala)1 (DAG)1 (Glc)2 (GlcNAc)1 (Gro)2 (*)1 (P)2. ATP + D-Alanine + G13185 <=> AMP + Diphosphate + G13186 (R12812, EC 6.1.1.13). Catalysed by D-alanine--poly(phosphoribitol) ligase subunit 1: dltA (TPHSE_20780); D-alanine transfer protein: dltD (TPHSE_20770); D-alanine--poly(phosphoribitol) ligase subunit 2: dltC (TPHSE_20800).
  D-Alanine + (DAG)1 (Gal)2 (Glc)1 (Gro)2 (*)1 (P)2 => (Ala)1 (DAG)1 (Gal)2 (Glc)1 (Gro)2 (*)1 (P)2. ATP + D-Alanine + G13192 <=> AMP + Diphosphate + G13193 (R12904, EC 6.1.1.13). Catalysed by D-alanine--poly(phosphoribitol) ligase subunit 1: dltA; D-alanine transfer protein: dltD; D-alanine--poly(phosphoribitol) ligase subunit 2: dltC.
  D-Alanine + alpha-Glycosylated WTA => (Ala)1 (Glc)1 (GlcNAc)1 (Gro)2 (ManNAc)1 (*)1 (P)2 (PP-Und)1. ATP + D-Alanine + alpha-Glycosylated WTA <=> AMP + Diphosphate + G13180 (R12863, EC 6.1.1.13). Catalysed by D-alanine--poly(phosphoribitol) ligase subunit 1: dltA; D-alanine transfer protein: dltD; D-alanine--poly(phosphoribitol) ligase subunit 2: dltC.
  D-Alanine + beta-Glycosylated WTA => (Ala)1 (Glc)1 (GlcNAc)1 (Gro)1 (ManNAc)1 (Rib-ol)2 (*)1 (P)3 (PP-Und)1. ATP + D-Alanine + beta-Glycosylated WTA <=> AMP + Diphosphate + G13171 (R12867, EC 6.1.1.13). Catalysed by D-alanine--poly(phosphoribitol) ligase subunit 1: dltA; D-alanine transfer protein: dltD; D-alanine--poly(phosphoribitol) ligase subunit 2: dltC.
  D-Alanine + alpha-O-GlcNAcylated WTA => (Ala)1 (GlcNAc)2 (Gro)2 (ManNAc)1 (Rib-ol)1 (*)1 (P)3 (PP-Und)1. ATP + D-Alanine + alpha-O-GlcNAcylated WTA <=> AMP + Diphosphate + G13175 (R12871, EC 6.1.1.13). Catalysed by D-alanine--poly(phosphoribitol) ligase subunit 1: dltA; D-alanine transfer protein: dltD; D-alanine--poly(phosphoribitol) ligase subunit 2: dltC.
  D-Alanine + beta-O-GlcNAcylated WTA => (Ala)1 (GlcNAc)2 (Gro)2 (ManNAc)1 (Rib-ol)1 (*)1 (P)3 (PP-Und)1. ATP + D-Alanine + beta-O-GlcNAcylated WTA <=> AMP + Diphosphate + G13177 (R12873, EC 6.1.1.13). Catalysed by D-alanine--poly(phosphoribitol) ligase subunit 1: dltA; D-alanine transfer protein: dltD; D-alanine--poly(phosphoribitol) ligase subunit 2: dltC.
  D-Alanine + (GlcNAc)2 (Gro)2 (ManNAc)1 (Rib-ol)1 (*)1 (P)3 (PP-Und)1 => (Ala)1 (GlcNAc)2 (Gro)2 (ManNAc)1 (Rib-ol)1 (*)1 (P)3 (PP-Und)1. ATP + D-Alanine + G13178 <=> AMP + Diphosphate + G13179 (R12875, EC 6.1.1.13). Catalysed by D-alanine--poly(phosphoribitol) ligase subunit 1: dltA; D-alanine transfer protein: dltD; D-alanine--poly(phosphoribitol) ligase subunit 2: dltC.
  UDP-D-glucose + 1,2-Diacyl-sn-glycerol => beta-Glc-DAG. UDP-D-glucose + 1,2-Diacyl-sn-glycerol <=> UDP + beta-Glc-DAG (R12898, EC 2.4.1.315). Catalysed by processive 1,2-diacylglycerol beta-glucosyltransferase: ugtP_1 (TPHSE_00360), ugtP_3 (TPHSE_28260).
  UDP-D-glucose + beta-Glc-DAG => Glc2-DAG. UDP-D-glucose + beta-Glc-DAG <=> UDP + Glc2-DAG (R12899, EC 2.4.1.315). Catalysed by processive 1,2-diacylglycerol beta-glucosyltransferase: ugtP_1, ugtP_3.

[Other genes on the map]
  tagU_1 (TPHSE_09670): polyisoprenyl-teichoic acid--peptidoglycan teichoic acid transferase [K01005; EC 2.7.8.-]
  TPHSE_09690: polyisoprenyl-teichoic acid--peptidoglycan teichoic acid transferase [K01005; EC 2.7.8.-]
  tagT (TPHSE_10160): polyisoprenyl-teichoic acid--peptidoglycan teichoic acid transferase [K01005; EC 2.7.8.-]
  tagU_2 (TPHSE_21650): polyisoprenyl-teichoic acid--peptidoglycan teichoic acid transferase [K01005; EC 2.7.8.-]
  tagU_3 (TPHSE_21660): polyisoprenyl-teichoic acid--peptidoglycan teichoic acid transferase [K01005; EC 2.7.8.-]
  tagU_4 (TPHSE_28780): polyisoprenyl-teichoic acid--peptidoglycan teichoic acid transferase [K01005; EC 2.7.8.-]
